Organism: Ceratocystis platani. Proteins placed by automatic annotation (unreviewed entries).

Other members. Genes: aim22 (CFO_g1134, A0A0F8B6R1)

Pathway: protein lipoylation via exogenous pathway (protein modification) in Ceratocystis platani.
